Dimethylallyl diphosphate biosynthesis in Niallia alba

Class: Isoprenoid biosynthesis. Proteins placed by automatic annotation (unreviewed entries).

Sub-pathway: dimethylallyl diphosphate from (2E)-4-hydroxy-3-methylbutenyl diphosphate
Step 1 of 1: 4-hydroxy-3-methylbut-2-enyl diphosphate reductase (EC 1.17.7.4). Genes: ispH (HHU08_15985, A0A7Y0PMX4)
  isopentenyl diphosphate + 2 oxidized [2Fe-2S]-[ferredoxin] + H2O = (2E)-4-hydroxy-3-methylbut-2-enyl diphosphate + 2 reduced [2Fe-2S]-[ferredoxin] + 2 H(+) [RHEA:24488]
  dimethylallyl diphosphate + 2 oxidized [2Fe-2S]-[ferredoxin] + H2O = (2E)-4-hydroxy-3-methylbut-2-enyl diphosphate + 2 reduced [2Fe-2S]-[ferredoxin] + 2 H(+) [RHEA:24825]
